Organism: Colletotrichum trifolii. Proteins placed by automatic annotation (unreviewed entries).

Sub-pathway: L-histidine from 5-phospho-alpha-D-ribose 1-diphosphate
Step 1 of 9: ATP phosphoribosyltransferase (EC 2.4.2.17). Genes: HIS1 (CTRI78_v004716, A0A4R8RNL6)
  1-(5-phospho-beta-D-ribosyl)-ATP + diphosphate = 5-phospho-alpha-D-ribose 1-diphosphate + ATP [RHEA:18473]
Step 3 of 9: phosphoribosyl-AMP cyclohydrolase (EC 3.5.4.19); phosphoribosyl-ATP diphosphatase (EC 3.6.1.31); histidinol dehydrogenase (EC 1.1.1.23). Genes: his-3 (CTRI78_v003248, A0A4R8RK49)
  1-(5-phospho-beta-D-ribosyl)-5'-AMP + H2O = 1-(5-phospho-beta-D-ribosyl)-5-[(5-phospho-beta-D-ribosylamino)methylideneamino]imidazole-4-carboxamide [RHEA:20049]
  1-(5-phospho-beta-D-ribosyl)-ATP + H2O = 1-(5-phospho-beta-D-ribosyl)-5'-AMP + diphosphate + H(+) [RHEA:22828]
  L-histidinol + 2 NAD(+) + H2O = L-histidine + 2 NADH + 3 H(+) [RHEA:20641]
Step 4 of 9: 1-(5-phosphoribosyl)-5-[(5-phosphoribosylamino)methylideneamino]imidazole-4-carboxamide isomerase (EC 5.3.1.16). Genes: his-7 (CTRI78_v002279, A0A4R8RMX1)
  1-(5-phospho-beta-D-ribosyl)-5-[(5-phospho-beta-D-ribosylamino)methylideneamino]imidazole-4-carboxamide = 5-[(5-phospho-1-deoxy-D-ribulos-1-ylimino)methylamino]-1-(5-phospho-beta-D-ribosyl)imidazole-4-carboxamide [RHEA:15469]
Step 5 of 9: imidazole glycerol-phosphate synthase (EC 4.3.2.10); glutaminase (EC 3.5.1.2). Genes: hisHF (CTRI78_v009469, A0A4R8R0T8)
  5-[(5-phospho-1-deoxy-D-ribulos-1-ylimino)methylamino]-1-(5-phospho-beta-D-ribosyl)imidazole-4-carboxamide + L-glutamine = D-erythro-1-(imidazol-4-yl)glycerol 3-phosphate + 5-amino-1-(5-phospho-beta-D-ribosyl)imidazole-4-carboxamide + L-glutamate + H(+) [RHEA:24793]
  L-glutamine + H2O = L-glutamate + NH4(+) [RHEA:15889]
Step 6 of 9: imidazoleglycerol-phosphate dehydratase (EC 4.2.1.19). Genes: CTRI78_v000970 (A0A4R8RQT3)
  D-erythro-1-(imidazol-4-yl)glycerol 3-phosphate = 3-(imidazol-4-yl)-2-oxopropyl phosphate + H2O [RHEA:11040]
Step 8 of 9: histidinol-phosphatase (EC 3.1.3.15). Genes: CTRI78_v004527 (A0A4R8RNZ7)
  L-histidinol phosphate + H2O = L-histidinol + phosphate [RHEA:14465]
Step 9 of 9: histidinol dehydrogenase (EC 1.1.1.23). Genes: hisD1 (CTRI78_v002961, A0A4R8RKG0)
  L-histidinol + 2 NAD(+) + H2O = L-histidine + 2 NADH + 3 H(+) [RHEA:20641]

Pathway: L-histidine biosynthesis (amino-acid biosynthesis) in Colletotrichum trifolii.
